Pathway: Nitrotoluene degradation - Acidithiobacillus caldus ATCC 51756
KEGG pathway acz00633
Organism: Acidithiobacillus caldus ATCC 51756 (Prokaryotes > Bacteria > other Pseudomonadota > Acidithiobacillus)
The steps and any description are KEGG's general ones. This genome's genes are matched to them by orthology.
Only part of this genome's gene assignments is listed here.
Class: Metabolism > Xenobiotics biodegradation and metabolism

## Reactions
* 2,4-Diamino-6-nitrotoluene <=> 2,4-Diamino-6-hydroxylaminotoluene (R08034, EC 1.12.99.6). Catalysed by uptake hydrogenase small subunit: Acaty_c1580; uptake hydrogenase large subunit: Acaty_c1581.
